Valine, leucine and isoleucine biosynthesis - Actinomadura graeca
KEGG pathway agra00290
Organism: Actinomadura graeca (Prokaryotes > Bacteria > Actinomycetota > Actinomadura)
Genes are placed on KEGG's reference pathway by orthology. The organism may not use every step.
Only part of this genome's gene assignments is listed here.
Class: Metabolism > Amino acid metabolism

Valine/isoleucine biosynthesis, pyruvate => valine / 2-oxobutanoate => isoleucine (module M00019, complete in this genome):
Step 1: Pyruvate => (S)-2-Acetolactate. (S)-2-Acetolactate + CO2 <=> 2 Pyruvate (R00226, EC 2.2.1.6). Catalysed by acetolactate synthase I/III small subunit: ilvN (AGRA3207_006201).
Step 2: (S)-2-Acetolactate <=> 3-Hydroxy-3-methyl-2-oxobutanoic acid (R05071, EC 1.1.1.86). Catalysed by ketol-acid reductoisomerase: ilvC (AGRA3207_006202).
Step 3: 3-Hydroxy-3-methyl-2-oxobutanoic acid <=> (R)-2,3-Dihydroxy-3-methylbutanoate. (R)-2,3-Dihydroxy-3-methylbutanoate + NADP+ <=> 3-Hydroxy-3-methyl-2-oxobutanoic acid + NADPH + H+ (R04440, EC 1.1.1.86). Catalysed by ketol-acid reductoisomerase: ilvC.
* Alternative to steps 2-3: (S)-2-Acetolactate => (R)-2,3-Dihydroxy-3-methylbutanoate. (R)-2,3-Dihydroxy-3-methylbutanoate + NADP+ <=> (S)-2-Acetolactate + NADPH + H+ (R04439, EC 1.1.1.86). Catalysed by ketol-acid reductoisomerase: ilvC.
Step 4: (R)-2,3-Dihydroxy-3-methylbutanoate => 3-Methyl-2-oxobutanoic acid. (R)-2,3-Dihydroxy-3-methylbutanoate <=> 3-Methyl-2-oxobutanoic acid + H2O (R04441, EC 4.2.1.9). Catalysed by dihydroxy-acid dehydratase: ilvD (AGRA3207_001837).
Step 5: 3-Methyl-2-oxobutanoic acid => L-Valine. Reaction R01214.
Step 6: New starting compound: 2-Oxobutanoate => (S)-2-Aceto-2-hydroxybutanoate. Pyruvate + 2-Oxobutanoate <=> (S)-2-Aceto-2-hydroxybutanoate + CO2 (R08648, EC 2.2.1.6). Catalysed by acetolactate synthase I/III small subunit: ilvN.
Step 7: (S)-2-Aceto-2-hydroxybutanoate <=> (R)-3-Hydroxy-3-methyl-2-oxopentanoate (R05069, EC 1.1.1.86). Catalysed by ketol-acid reductoisomerase: ilvC.
Step 8: (R)-3-Hydroxy-3-methyl-2-oxopentanoate <=> (R)-2,3-Dihydroxy-3-methylpentanoate. (R)-2,3-Dihydroxy-3-methylpentanoate + NADP+ <=> (R)-3-Hydroxy-3-methyl-2-oxopentanoate + NADPH + H+ (R05068, EC 1.1.1.86). Catalysed by ketol-acid reductoisomerase: ilvC.
Step 9: (R)-2,3-Dihydroxy-3-methylpentanoate => (S)-3-Methyl-2-oxopentanoic acid. (R)-2,3-Dihydroxy-3-methylpentanoate <=> (S)-3-Methyl-2-oxopentanoic acid + H2O (R05070, EC 4.2.1.9). Catalysed by dihydroxy-acid dehydratase: ilvD.
Step 10: (S)-3-Methyl-2-oxopentanoic acid => L-Isoleucine. Reaction R02199.

Leucine biosynthesis, 2-oxoisovalerate => 2-oxoisocaproate (module M00432, complete in this genome):
Step 1: 3-Methyl-2-oxobutanoic acid + Acetyl-CoA => alpha-Isopropylmalate. Reaction R01213.
Step 2: alpha-Isopropylmalate <=> (2R,3S)-3-Isopropylmalate. alpha-Isopropylmalate <=> 2-Isopropylmaleate + H2O (R03968, EC 4.2.1.33). Catalysed by 3-isopropylmalate/(R)-2-methylmalate dehydratase large subunit: leuC (AGRA3207_006244); 3-isopropylmalate/(R)-2-methylmalate dehydratase small subunit: leuD (AGRA3207_006245). Then: (2R,3S)-3-Isopropylmalate <=> 2-Isopropylmaleate + H2O (R04001, EC 4.2.1.33). Catalysed by 3-isopropylmalate/(R)-2-methylmalate dehydratase large subunit: leuC; 3-isopropylmalate/(R)-2-methylmalate dehydratase small subunit: leuD.
Step 3: (2R,3S)-3-Isopropylmalate => 4-Methyl-2-oxopentanoate. Reaction R04426 then R01652.

Further reactions:
* L-Threonine => 2-Oxobutanoate. L-Threonine <=> 2-Oxobutanoate + Ammonia (R00996, EC 4.3.1.19). Catalysed by threonine dehydratase: AGRA3207_001162, AGRA3207_002069.
* (R)-2-Methylmalate => 2-Methylmaleate. (R)-2-Methylmalate <=> 2-Methylmaleate + H2O (R03896, EC 4.2.1.35). Catalysed by 3-isopropylmalate/(R)-2-methylmalate dehydratase large subunit: leuC; 3-isopropylmalate/(R)-2-methylmalate dehydratase small subunit: leuD.
* 2-Methylmaleate => D-erythro-3-Methylmalate. 2-Methylmaleate + H2O <=> D-erythro-3-Methylmalate (R03898, EC 4.2.1.35). Catalysed by 3-isopropylmalate/(R)-2-methylmalate dehydratase large subunit: leuC; 3-isopropylmalate/(R)-2-methylmalate dehydratase small subunit: leuD.

Modules complete in this genome:
* Valine/isoleucine biosynthesis, pyruvate => valine / 2-oxobutanoate => isoleucine (M00019)
* Isoleucine biosynthesis, threonine => 2-oxobutanoate => isoleucine (M00570)
* Leucine biosynthesis, 2-oxoisovalerate => 2-oxoisocaproate (M00432)
